Organism: Homo sapiens
Evidence: text mining, prediction, high-throughput screens or automatic expansion of pathway diagrams; not curated as such by hand

Text-mined or predicted regulation:
[this gene product] ([this gene product]) induces transcription of [this gene product] [ExTRI; PMID 16595651]
CREM (cAMP-responsive element modulator) induces transcription of [this gene product] [ExTRI; PMID 16595651]
Transcription factors without a cited paper, each regulates transcription of [this gene product]: CEBPA, CTCF, EGR1, FOS, STAT1 [PAZAR, DoRothEA confidence D]; E2F1, NFYA, NFYB, PBX3 [ENCODE-proximal]; FOXA1 [ARACNe-GTEx, ENCODE-proximal, PAZAR, DoRothEA confidence D]; FOXK1 [ReMap, DoRothEA confidence D]; IRF3 [ARACNe-GTEx, ReMap, DoRothEA confidence C]

Target: CREB3L4
Identifier: Q8TEY5
Protein name: Cyclic AMP-responsive element-binding protein 3-like protein 4